Gut microbiome atlas model msp_0932: Pentose and glucuronate interconversions
Organism: unclassified Oscillospiraceae (metagenomic species pangenome msp_0932)
5 reactions.
The model file names no subsystems; reactions are grouped by the subsystem or pathway that their identifiers have in BiGG, VMH, KEGG or MetaCyc, so a group may be only a fragment of its pathway.

reaction | equation | compartment | EC | gene rule | PMID
rxn01199: ATP:D-xylulose 5-phosphotransferase | ATP + D-Lyxulose → ADP + D-Xylulose5-phosphate | cytosol | 2.7.1.17 | - | -
rxn01386: D-Lyxose ketol-isomerase | D-Lyxulose ⇌ D-Lyxose | cytosol | 5.3.1.15 | - | -
rxn01390: ATP:L-rhamnulose 1-phosphotransferase | ATP + L-Lyxulose ⇌ ADP + L-Xylulose 1-phosphate | cytosol | 2.7.1.5 | - | -
rxn01775: D-Mannonate:NAD+ 5-oxidoreductase | NAD + D-Mannonate ⇌ NADH + H+ + D-Fructuronate | cytosol | 1.1.1.57 | - | -
rxn02089: CTP:D-ribitol-5-phosphate cytidylyltransferase | CTP + Ribitol 5-phosphate ⇌ PPi + CDP-ribitol | cytosol | 2.7.7.40 | - | -